Organism: Bacteroides oleiciplenus YIT 12058. Proteins placed by automatic annotation (unreviewed entries).

Sub-pathway: N(2)-acetyl-L-ornithine from L-glutamate
Step 2 of 4: acetylglutamate kinase (EC 2.7.2.8). Genes: argB (HMPREF9447_02147, K9E0I8)
  N-acetyl-L-glutamate + ATP = N-acetyl-L-glutamyl 5-phosphate + ADP [RHEA:14629]
Step 3 of 4: N-acetyl-gamma-glutamyl-phosphate reductase (EC 1.2.1.38). Genes: argC (HMPREF9447_01878, K9EMS5)
  N-acetyl-L-glutamate 5-semialdehyde + phosphate + NADP(+) = N-acetyl-L-glutamyl 5-phosphate + NADPH + H(+) [RHEA:21588]

Sub-pathway: carbamoyl phosphate from bicarbonate
Step 1 of 1: carbamoyl-phosphate synthase (glutamine-hydrolyzing) (EC 6.3.5.5). Genes: carA (HMPREF9447_00125, K9E768)
  hydrogencarbonate + L-glutamine + 2 ATP + H2O = carbamoyl phosphate + L-glutamate + 2 ADP + phosphate + 2 H(+) [RHEA:18633]
  L-glutamine + H2O = L-glutamate + NH4(+) [RHEA:15889]

Sub-pathway: L-arginine from L-ornithine and carbamoyl phosphate
Step 3 of 3: argininosuccinate lyase (EC 4.3.2.1). Genes: HMPREF9447_01891 (K9E149)
  2-(N(omega)-L-arginino)succinate = fumarate + L-arginine [RHEA:24020]

Not placed at a step:
Member: N-succinylornithine carbamoyltransferase (EC 2.1.3.11). Genes: argF' (HMPREF9447_01936, K9E185)
  N(2)-succinyl-L-ornithine + carbamoyl phosphate = N(2)-succinyl-L-citrulline + phosphate + H(+) [RHEA:25884]
Other members. Genes: HMPREF9447_01876 (K9E138), argR (HMPREF9447_01874, K9E411)

Pathway: L-arginine biosynthesis (amino-acid biosynthesis) in Bacteroides oleiciplenus YIT 12058.
